Pantothenate/CoA biosynthesis in Candidatus Nitrosopelagicus brevis CN25

Genome GCF_000812185.1 (Nitrososphaerota); 6 of 13 orthologous groups present.

- PanB, Ketopantoate hydroxymethyltransferase (COG0413; EC 2.1.2.11): T478_RS06990 (WP_048106440.1, 271 aa)
- aPPS, Archaeal pantothenate synthetase (pantoate--beta-alanine ligase, ADP-forming) (COG1701; EC 6.3.2.44): T478_RS06985 (WP_048107093.1, 244 aa)
- PoK, Archaeal pantoate kinase (COG1829; EC 2.7.1.169): T478_RS06980 (WP_048107091.1, 297 aa)
- CoaBC, Phosphopantothenoylcysteine synthetase (COG0452; EC 4.1.1.36;EC 6.3.2.5): T478_RS06995 (WP_048106442.1, 410 aa)
- CAB4, Phosphopantetheine adenylyltransferase (COG1019; EC 2.7.7.3): T478_RS01515 (WP_048104641.1, 154 aa)
- CoaE, Dephospho-CoA kinase (COG0237; EC 2.7.1.24): T478_RS00055 (WP_238573595.1, 182 aa)
Not found in this genome: PanE (COG1893), PanD (COG0853), GadA (COG0076), PanC (COG0414), CoaA (COG1072), PanK (COG5146), CoaD (COG0669)
